Lysine biosynthesis - Anaerococcus prevotii
KEGG pathway apr00300
Organism: Anaerococcus prevotii (Prokaryotes > Bacteria > other Bacillota > Anaerococcus)
The steps and any description are KEGG's general ones. This genome's genes are matched to them by orthology.
Class: Metabolism > Amino acid metabolism

## Reactions
- meso-2,6-Diaminoheptanedioate => UDP-N-acetylmuramoyl-L-alanyl-gamma-D-glutamyl-meso-2,6-diaminopimelate. ATP + UDP-N-acetylmuramoyl-L-alanyl-D-glutamate + meso-2,6-Diaminoheptanedioate <=> ADP + Orthophosphate + UDP-N-acetylmuramoyl-L-alanyl-gamma-D-glutamyl-meso-2,6-diaminopimelate (R02788, EC 6.3.2.13). Catalysed by UDP-N-acetylmuramoyl-L-alanyl-D-glutamate--2,6-diaminopimelate ligase: Apre_1506.
- UDP-N-acetylmuramoyl-L-alanyl-gamma-D-glutamyl-meso-2,6-diaminopimelate => UDP-N-acetylmuramoyl-L-alanyl-D-glutamyl-6-carboxy-L-lysyl-D-alanyl-D-alanine. ATP + UDP-N-acetylmuramoyl-L-alanyl-gamma-D-glutamyl-meso-2,6-diaminopimelate + D-Alanyl-D-alanine <=> ADP + Orthophosphate + UDP-N-acetylmuramoyl-L-alanyl-D-glutamyl-6-carboxy-L-lysyl-D-alanyl-D-alanine (R04617, EC 6.3.2.10). Catalysed by UDP-N-acetylmuramoyl-tripeptide--D-alanyl-D-alanine ligase: Apre_0436.

## Compounds on the reference map, across all species
Acetyl-CoA; 2-Oxoglutarate; L-Lysine; L-Aspartate; L-Homoserine; 2-Oxoadipate; L-Aspartate 4-semialdehyde; N6-(L-1,3-Dicarboxypropyl)-L-lysine; LL-2,6-Diaminoheptanedioate; meso-2,6-Diaminoheptanedioate; L-2-Aminoadipate; (R)-2-Hydroxybutane-1,2,4-tricarboxylate; 4-Phospho-L-aspartate; L-2-Amino-6-oxoheptanedioate; 2,3,4,5-Tetrahydrodipicolinate; (Z)-But-1-ene-1,2,4-tricarboxylate; L-2-Aminoadipate 6-semialdehyde; N6-Acetyl-LL-2,6-diaminoheptanedioate; N-Succinyl-LL-2,6-diaminoheptanedioate; N-Succinyl-2-L-amino-6-oxoheptanedioate; UDP-N-acetylmuramoyl-L-alanyl-gamma-D-glutamyl-meso-2,6-diaminopimelate; UDP-N-acetylmuramoyl-L-alanyl-D-glutamyl-6-carboxy-L-lysyl-D-alanyl-D-alanine; alpha-Aminoadipoyl-S-acyl enzyme; N-Acetyl-L-2-amino-6-oxopimelate; L-2-Aminoadipate adenylate; Homoisocitrate; L-Pyrrolysine; LysW-gamma-L-alpha-aminoadipate; LysW-gamma-L-alpha-aminoadipyl 6-phosphate; LysW-gamma-L-alpha-aminoadipate 6-semialdehyde; LysW-gamma-L-lysine; (2S,4S)-4-Hydroxy-2,3,4,5-tetrahydrodipicolinate; (2R,3R)-3-Methylornithine; (2R,3R)-3-Methylornithinyl-N6-lysine; (2R,3R)-3-Methylglutamyl-5-semialdehyde-N6-lysine

## Related pathways
- Glycolysis / Gluconeogenesis; Citrate cycle (TCA cycle); Alanine, aspartate and glutamate metabolism; Glycine, serine and threonine metabolism; Lysine degradation; Peptidoglycan biosynthesis; Pyruvate metabolism
